Lipoprotein biosynthesis (N-acyl transfer) in Fischerella major NIES-592

Class: Protein modification. Proteins placed by automatic annotation (unreviewed entries).

Member: apolipoprotein N-acyltransferase (EC 2.3.1.269). Genes: lnt (NIES592_01180, A0A1U7H4U9)
  N-terminal S-1,2-diacyl-sn-glyceryl-L-cysteinyl-[lipoprotein] + a glycerophospholipid = N-acyl-S-1,2-diacyl-sn-glyceryl-L-cysteinyl-[lipoprotein] + a 2-acyl-sn-glycero-3-phospholipid + H(+) [RHEA:48228]
